L-valine degradation in Simplicispira metamorpha

Class: Amino-acid degradation. Proteins placed by automatic annotation (unreviewed entries).

Member: 3-hydroxyisobutyrate dehydrogenase (EC 1.1.1.31). Genes: EV674_11337 (A0A4R2N8G5)
  3-hydroxy-2-methylpropanoate + NAD(+) = 2-methyl-3-oxopropanoate + NADH + H(+) [RHEA:17681]
